Galactose metabolism - Acidovorax temperans
KEGG pathway atem00052
Organism: Acidovorax temperans (Prokaryotes > Bacteria > Betaproteobacteria > Acidovorax)
Projected from a reference pathway through KEGG orthologs, so not all of it need apply to this organism.
Class: Metabolism > Carbohydrate metabolism

[Galactose degradation, Leloir pathway, galactose => alpha-D-glucose-1P (module M00632, partly present)]
1. D-Galactose <=> alpha-D-Galactose (R10619, EC 5.1.3.3). Catalysed by aldose 1-epimerase: PQV96_04180.
2. alpha-D-Galactose => alpha-D-Galactose 1-phosphate. Reaction R01092. No gene is listed for this step.
3. alpha-D-Galactose 1-phosphate + UDP-glucose <=> UDP-alpha-D-galactose + D-Glucose 1-phosphate. Reaction R00955. No gene is listed for this step.
4. UDP-alpha-D-galactose <=> UDP-glucose. UDP-glucose <=> UDP-alpha-D-galactose (R00291, EC 5.1.3.2). Catalysed by UDP-glucose 4-epimerase: galE (PQV96_16640).

[Further reactions]
- D-Tagatose 6-phosphate <=> D-Tagatose 1,6-bisphosphate. D-Tagatose 6-phosphate + ATP <=> D-Tagatose 1,6-bisphosphate + ADP (R03236, EC 2.7.1.11). Catalysed by 6-phosphofructokinase 2: PQV96_01725.
- D-Tagatose 6-phosphate <=> D-Tagatose 1,6-bisphosphate. CTP + D-Tagatose 6-phosphate <=> CDP + D-Tagatose 1,6-bisphosphate (R03237, EC 2.7.1.11). Catalysed by 6-phosphofructokinase 2: PQV96_01725.
- D-Tagatose 6-phosphate <=> D-Tagatose 1,6-bisphosphate. UTP + D-Tagatose 6-phosphate <=> UDP + D-Tagatose 1,6-bisphosphate (R03238, EC 2.7.1.11). Catalysed by 6-phosphofructokinase 2: PQV96_01725.
- D-Tagatose 6-phosphate <=> D-Tagatose 1,6-bisphosphate. ITP + D-Tagatose 6-phosphate <=> IDP + D-Tagatose 1,6-bisphosphate (R03239, EC 2.7.1.11). Catalysed by 6-phosphofructokinase 2: PQV96_01725.
- alpha-D-Glucose <=> alpha-D-Glucose 6-phosphate. ATP + alpha-D-Glucose <=> ADP + alpha-D-Glucose 6-phosphate (R01786, EC 2.7.1.2). Catalysed by glucokinase: PQV96_16905.
- D-Glucose 1-phosphate <=> UDP-glucose. UTP + D-Glucose 1-phosphate <=> Diphosphate + UDP-glucose (R00289, EC 2.7.7.9). Catalysed by UTP--glucose-1-phosphate uridylyltransferase: galU (PQV96_06150).
